A KEGG organism pathway
Organism: Bicyclus anynana (squinting bush brown) (Eukaryotes > Animals > Insects > Lepidoptera)
The steps and any description are KEGG's general ones. This genome's genes are matched to them by orthology.

[Genes]
* 112058131: small subunit ribosomal RNA [K01979]
* 128199000: small subunit ribosomal RNA [K01979]
* 128199001: small subunit ribosomal RNA [K01979]
* 128199002: small subunit ribosomal RNA [K01979]
* 128199003: small subunit ribosomal RNA [K01979]
* 128199004: small subunit ribosomal RNA [K01979]
* 128199005: small subunit ribosomal RNA [K01979]
* 128199006: small subunit ribosomal RNA [K01979]
* 128199007: small subunit ribosomal RNA [K01979]
* 128199008: small subunit ribosomal RNA [K01979]
* 128199009: small subunit ribosomal RNA [K01979]
* 128199010: small subunit ribosomal RNA [K01979]
* 128199011: small subunit ribosomal RNA [K01979]
* 128199012: small subunit ribosomal RNA [K01979]
* 128199013: small subunit ribosomal RNA [K01979]
* 128199014: small subunit ribosomal RNA [K01979]
* 128199015: small subunit ribosomal RNA [K01979]
* 128199017: small subunit ribosomal RNA [K01979]
* 128199018: small subunit ribosomal RNA [K01979]
* 128199019: small subunit ribosomal RNA [K01979]
* 128199020: small subunit ribosomal RNA [K01979]
* 128199021: small subunit ribosomal RNA [K01979]
* 128199022: small subunit ribosomal RNA [K01979]
* 128199023: small subunit ribosomal RNA [K01979]
* 128199024: small subunit ribosomal RNA [K01979]
* 128199025: small subunit ribosomal RNA [K01979]
* 128199026: small subunit ribosomal RNA [K01979]
* 128199028: small subunit ribosomal RNA [K01979]
* 128199029: small subunit ribosomal RNA [K01979]
* 128199030: small subunit ribosomal RNA [K01979]
* 128199031: small subunit ribosomal RNA [K01979]
* 128199032: small subunit ribosomal RNA [K01979]
* 128199033: small subunit ribosomal RNA [K01979]
* 128199034: small subunit ribosomal RNA [K01979]
* 128199035: small subunit ribosomal RNA [K01979]
* 128199036: small subunit ribosomal RNA [K01979]
* 128199037: small subunit ribosomal RNA [K01979]
* 128199039: small subunit ribosomal RNA [K01979]
* 128199040: small subunit ribosomal RNA [K01979]
* 128199041: small subunit ribosomal RNA [K01979]
* 128199042: small subunit ribosomal RNA [K01979]
* 128199043: small subunit ribosomal RNA [K01979]
* 128199044: small subunit ribosomal RNA [K01979]
* 128199045: small subunit ribosomal RNA [K01979]
* 128199046: small subunit ribosomal RNA [K01979]
* 128199048: small subunit ribosomal RNA [K01979]
* 128199052: large subunit ribosomal RNA [K01982]
* 128199053: large subunit ribosomal RNA [K01982]
* 128199054: large subunit ribosomal RNA [K01982]
* 128199055: large subunit ribosomal RNA [K01982]
* 128199056: large subunit ribosomal RNA [K01982]
* 128199057: large subunit ribosomal RNA [K01982]
* 128199058: large subunit ribosomal RNA [K01982]
* 128199060: large subunit ribosomal RNA [K01982]
* 128199061: large subunit ribosomal RNA [K01982]
* 128199062: large subunit ribosomal RNA [K01982]
* 128199063: large subunit ribosomal RNA [K01982]
* 128199064: large subunit ribosomal RNA [K01982]
* 128199065: large subunit ribosomal RNA [K01982]
* 128199066: large subunit ribosomal RNA [K01982]
* 128199067: large subunit ribosomal RNA [K01982]
* 128199069: large subunit ribosomal RNA [K01982]
* 128199070: large subunit ribosomal RNA [K01982]
* 128199072: large subunit ribosomal RNA [K01982]
* 128199073: large subunit ribosomal RNA [K01982]
* 128199074: large subunit ribosomal RNA [K01982]
* 128199075: large subunit ribosomal RNA [K01982]
* 128199077: large subunit ribosomal RNA [K01982]
* 112043048: 5S ribosomal RNA [K01981]
* 112044194: 5S ribosomal RNA [K01981]
* 112044195: 5S ribosomal RNA [K01981]
* 112044550: 5S ribosomal RNA [K01981]
* 112044551: 5S ribosomal RNA [K01981]
* 112044552: 5S ribosomal RNA [K01981]
* 112044553: 5S ribosomal RNA [K01981]
* 112044554: 5S ribosomal RNA [K01981]
* 112044555: 5S ribosomal RNA [K01981]
* 112044556: 5S ribosomal RNA [K01981]
* 112044557: 5S ribosomal RNA [K01981]
* 112044559: 5S ribosomal RNA [K01981]
* 112044560: 5S ribosomal RNA [K01981]
* 112046095: 5S ribosomal RNA [K01981]
* 112046096: 5S ribosomal RNA [K01981]
* 112046384: 5S ribosomal RNA [K01981]
* 112046385: 5S ribosomal RNA [K01981]
* 112046386: 5S ribosomal RNA [K01981]
* 112046388: 5S ribosomal RNA [K01981]
* 112046389: 5S ribosomal RNA [K01981]
* 112046390: 5S ribosomal RNA [K01981]
* 112046391: 5S ribosomal RNA [K01981]
* 112046392: 5S ribosomal RNA [K01981]
* 112046394: 5S ribosomal RNA [K01981]
* 112046395: 5S ribosomal RNA [K01981]
* 112046396: 5S ribosomal RNA [K01981]
* 112046397: 5S ribosomal RNA [K01981]
* 112046398: 5S ribosomal RNA [K01981]
* 112046407: 5S ribosomal RNA [K01981]
* 112046408: 5S ribosomal RNA [K01981]
* 112046409: 5S ribosomal RNA [K01981]
* 112046567: 5S ribosomal RNA [K01981]
* 112047426: 5S ribosomal RNA [K01981]
* 112048086: 5S ribosomal RNA [K01981]
* 112048449: 5S ribosomal RNA [K01981]
* 112048737: 5S ribosomal RNA [K01981]
* 112048740: 5S ribosomal RNA [K01981]
* 112048741: 5S ribosomal RNA [K01981]
* 112048742: 5S ribosomal RNA [K01981]
* 112048743: 5S ribosomal RNA [K01981]
* 112050605: 5S ribosomal RNA [K01981]
* 112051804: 5S ribosomal RNA [K01981]
* 112051931: 5S ribosomal RNA [K01981]
* 112051932: 5S ribosomal RNA [K01981]
* 112052009: 5S ribosomal RNA [K01981]
* 112052010: 5S ribosomal RNA [K01981]
* 112052904: 5S ribosomal RNA [K01981]
* 112053395: 5S ribosomal RNA [K01981]
* 112053418: 5S ribosomal RNA [K01981]
* 112053419: 5S ribosomal RNA [K01981]
* 112053420: 5S ribosomal RNA [K01981]
* 112054686: 5S ribosomal RNA [K01981]
* 112055749: 5S ribosomal RNA [K01981]
* 112057201: 5S ribosomal RNA [K01981]
* 112057922: 5S ribosomal RNA [K01981]
* 112057959: 5S ribosomal RNA [K01981]
* 128198082: 5S ribosomal RNA [K01981]
* 128198474: 5S ribosomal RNA [K01981]
* 128198701: 5S ribosomal RNA [K01981]
* 128198702: 5S ribosomal RNA [K01981]
* 112058129: 5.8S ribosomal RNA [K01986]
* 112058130: 5.8S ribosomal RNA [K01986]
* 128198992: 5.8S ribosomal RNA [K01986]
* 128198993: 5.8S ribosomal RNA [K01986]
* 128198994: 5.8S ribosomal RNA [K01986]
* 128198995: 5.8S ribosomal RNA [K01986]
* 128198996: 5.8S ribosomal RNA [K01986]
* 128198997: 5.8S ribosomal RNA [K01986]
* 128198998: 5.8S ribosomal RNA [K01986]
* 128198999: 5.8S ribosomal RNA [K01986]
* 128199016: 5.8S ribosomal RNA [K01986]
* 128199027: 5.8S ribosomal RNA [K01986]
* 128199038: 5.8S ribosomal RNA [K01986]
* 128199050: 5.8S ribosomal RNA [K01986]
* 128199051: 5.8S ribosomal RNA [K01986]
* 128199059: 5.8S ribosomal RNA [K01986]
* 128199071: 5.8S ribosomal RNA [K01986]
* 128199082: 5.8S ribosomal RNA [K01986]
* 128199093: 5.8S ribosomal RNA [K01986]
* 128199103: 5.8S ribosomal RNA [K01986]
* 128199104: 5.8S ribosomal RNA [K01986]
* 128199105: 5.8S ribosomal RNA [K01986]
* 128199106: 5.8S ribosomal RNA [K01986]
* 128199107: 5.8S ribosomal RNA [K01986]
* 128199108: 5.8S ribosomal RNA [K01986]
* 128199109: 5.8S ribosomal RNA [K01986]
* 128199110: 5.8S ribosomal RNA [K01986]
* 128199111: 5.8S ribosomal RNA [K01986]
* 128199112: 5.8S ribosomal RNA [K01986]
* 128199113: 5.8S ribosomal RNA [K01986]
* 128199114: 5.8S ribosomal RNA [K01986]
* 128199115: 5.8S ribosomal RNA [K01986]
* 128199116: 5.8S ribosomal RNA [K01986]
* 128199117: 5.8S ribosomal RNA [K01986]
* 128199118: 5.8S ribosomal RNA [K01986]
* 128199119: 5.8S ribosomal RNA [K01986]
* 128199120: 5.8S ribosomal RNA [K01986]
* 128199121: 5.8S ribosomal RNA [K01986]
* 128199122: 5.8S ribosomal RNA [K01986]
* 128199123: 5.8S ribosomal RNA [K01986]
* 128199124: 5.8S ribosomal RNA [K01986]
* 128199125: 5.8S ribosomal RNA [K01986]
* 128199126: 5.8S ribosomal RNA [K01986]
* 128199127: 5.8S ribosomal RNA [K01986]
* 128199128: 5.8S ribosomal RNA [K01986]
* 128199129: 5.8S ribosomal RNA [K01986]
* 128199130: 5.8S ribosomal RNA [K01986]
* 128199131: 5.8S ribosomal RNA [K01986]
* 128199132: 5.8S ribosomal RNA [K01986]
* 128199133: 5.8S ribosomal RNA [K01986]
* 128199134: 5.8S ribosomal RNA [K01986]
* 128199135: 5.8S ribosomal RNA [K01986]
* 128199136: 5.8S ribosomal RNA [K01986]
* 128199137: 5.8S ribosomal RNA [K01986]
* sta (112049684): 40S ribosomal protein SA [K02998]
* RpS2 (112055280): 40S ribosomal protein S2 [K02981]
* RpS3 (112048475): 40S ribosomal protein S3 [K02985]
* RpS3A (112052026): 40S ribosomal protein S3a [K02984]
* RpS4 (112049427): 40S ribosomal protein S4 [K02987]
* 112051774: 40S ribosomal protein S5 isoform X1 [K02989]
* RpS6 (112052453): 40S ribosomal protein S6 [K02991]
* RpS7 (112051236): 40S ribosomal protein S7 [K02993]
* RpS8 (112042909): 40S ribosomal protein S8 [K02995]
* RpS9 (112044824): 40S ribosomal protein S9 [K02997]
* RpS10b (112046041): 40S ribosomal protein S10 [K02947]
* RpS11 (112048857): 40S ribosomal protein S11 isoform X1 [K02949]
* RpS12 (112052404): 40S ribosomal protein S12 [K02951]
* RpS13 (112044484): 40S ribosomal protein S13 [K02953]
* RpS14 (112043474): 40S ribosomal protein S14 [K02955]
* RpS15 (112052451): 40S ribosomal protein S15 [K02958]
* RpS15A (112052391): 40S ribosomal protein S15Aa [K02957]
* RpS16 (112049145): 40S ribosomal protein S16 [K02960]
* RpS17 (112052195): 40S ribosomal protein S17 [K02962]
* RpS18 (112051107): 40S ribosomal protein S18 [K02964]
* RpS19a (112051307): 40S ribosomal protein S19a isoform X2 [K02966]
* RpS20 (112053959): 40S ribosomal protein S20 [K02969]
* RpS21 (112043875): 40S ribosomal protein S21 [K02971]
* RpS23 (112055175): 40S ribosomal protein S23 [K02973]
* RpS24 (112051947): 40S ribosomal protein S24 [K02974]
* RpS25 (112043497): 40S ribosomal protein S25 [K02975]
* 112048541: 40S ribosomal protein S25 [K02975]
* RpS26 (112044081): 40S ribosomal protein S26 [K02976]
* RpS27 (112055487): 40S ribosomal protein S27 isoform X1 [K02978]
* RpS27A (112044489): ubiquitin-40S ribosomal protein S27a [K02977]
* RpS28b (112046786): 40S ribosomal protein S28 [K02979]
* 112048248: 40S ribosomal protein S28-like [K02979]
* RpS29 (112046448): 40S ribosomal protein S29 [K02980]
* RpS30 (112053609): FAU ubiquitin-like and ribosomal protein S30 [K02983]
* Rack1 (112044613): guanine nucleotide-binding protein subunit beta-like protein [K14753]
* mRpS2 (112053914): 28S ribosomal protein S2, mitochondrial [K02967]
* mRpS5 (112044374): 28S ribosomal protein S5, mitochondrial [K02988]
* mRpS6 (112053641): probable 28S ribosomal protein S6, mitochondrial [K02990]
* mRpS7 (112052064): 28S ribosomal protein S7, mitochondrial [K02992]
* mRpS9 (112046712): 28S ribosomal protein S9, mitochondrial [K02996]
* mRpS10 (112053990): 28S ribosomal protein S10, mitochondrial [K02946]
* mRpS11 (112054230): 28S ribosomal protein S11, mitochondrial [K02948]
* mRpS12 (112054470): 40S ribosomal protein S12, mitochondrial [K02950]
* mRpS14 (112058540): 28S ribosomal protein S14, mitochondrial isoform X1 [K02954]
* bonsai (112052304): 28S ribosomal protein S15, mitochondrial [K02956]
* mRpS16 (112045464): probable 28S ribosomal protein S16, mitochondrial [K02959]
* mRpS17 (112052744): 28S ribosomal protein S17, mitochondrial [K02961]
* mRpS18A (112048543): 28S ribosomal protein S18a, mitochondrial [K02963]
* mRpS18C (112050288): 28S ribosomal protein S18c, mitochondrial [K02963]
* mRpS21 (112043673): 28S ribosomal protein S21, mitochondrial [K02970]
* mRpS18B (112058254): 28S ribosomal protein S18b, mitochondrial [K16174]
* mRpS22 (112043490): 28S ribosomal protein S22, mitochondrial isoform X1 [K17401]
* mRpS23 (112051497): 28S ribosomal protein S23, mitochondrial [K17402]
* mRpS24 (112050344): 28S ribosomal protein S24, mitochondrial [K17403]
* mRpS25 (112045395): probable 28S ribosomal protein S25, mitochondrial [K17404]
* mRpS26 (112057739): probable 28S ribosomal protein S26, mitochondrial [K17405]
* 112053940: uncharacterized protein LOC112053940 [K17406]
* mRpS28 (112051068): 28S ribosomal protein S28, mitochondrial [K17407]
* mRpS29 (112054227): 28S ribosomal protein S29, mitochondrial isoform X1 [K17408]
* mRpS30 (112054032): 28S ribosomal protein S30, mitochondrial [K17409]
* mRpS31 (112054286): 28S ribosomal protein S31, mitochondrial [K17410]
* mRpS33 (112051454): 28S ribosomal protein S33, mitochondrial [K17411]
* mRpS34 (112044954): uncharacterized protein LOC112044954 [K17412]
* mRpS35 (112053851): 28S ribosomal protein S35, mitochondrial [K17413]
* RpL3 (112054293): 60S ribosomal protein L3 [K02925]
* RpL4 (112053859): 60S ribosomal protein L4 [K02930]
* RpL5 (112056457): 60S ribosomal protein L5 [K02932]
* RpL6 (112050736): 60S ribosomal protein L6 [K02934]
* RpL7 (112052399): 60S ribosomal protein L7 [K02937]
* RpL7A (112058313): 60S ribosomal protein L7a [K02936]
* RpL8 (112047303): 60S ribosomal protein L8 [K02938]
* 128199902: 60S ribosomal protein L8 [K02938]
* RpL9 (112044884): 60S ribosomal protein L9 [K02940]
* RpL10 (112054272): 60S ribosomal protein L10 [K02866]
* 112045743: 60S ribosomal protein L10a-like [K02865]
* 112046349: 60S ribosomal protein L10a-like [K02865]
* 112048016: 60S ribosomal protein L10a-like [K02865]
* 112052414: 60S ribosomal protein L10a-like [K02865]
* RpL10Ab (112058557): 60S ribosomal protein L10a isoform X1 [K02865]
* RpL11 (112049204): 60S ribosomal protein L11 [K02868]
* RpL12 (112046748): 60S ribosomal protein L12 [K02870]
* RpL13 (112046892): 60S ribosomal protein L13 [K02873]
* RpL13A (112045345): 60S ribosomal protein L13a [K02872]
* RpL14 (112047442): 60S ribosomal protein L14 [K02875]
* RpL15 (112049701): 60S ribosomal protein L15 [K02877]
* RpL17 (112044661): 60S ribosomal protein L17 [K02880]
* RpL18 (112055063): 60S ribosomal protein L18 [K02883]
* RpL18A (112046298): 60S ribosomal protein L18a [K02882]
* RpL19 (112051258): 60S ribosomal protein L19 [K02885]
* RpL21 (112053495): 60S ribosomal protein L21 [K02889]
* RpL22 (112046504): 60S ribosomal protein L22 [K02891]
* RpL23 (112052997): 60S ribosomal protein L23 [K02894]
* RpL23A (112052831): 60S ribosomal protein L23a [K02893]
* RpL24 (112048962): 60S ribosomal protein L24 [K02896]
* RpL24-like (112051278): probable ribosome biogenesis protein RLP24 [K02896]
* RpL26 (112050898): 60S ribosomal protein L26 [K02898]
* RpL27 (112057881): 60S ribosomal protein L27 [K02901]
* RpL27A (112048726): 60S ribosomal protein L27a [K02900]
* RpL28 (112053219): 60S ribosomal protein L28 [K02903]
* RpL30 (112043308): 60S ribosomal protein L30 [K02908]
* RpL31 (112052205): 60S ribosomal protein L31 [K02910]
* RpL32 (112045583): 60S ribosomal protein L32 [K02912]
* RpL34 (112051839): 60S ribosomal protein L34 [K02915]
* RpL35 (112058575): 60S ribosomal protein L35 [K02918]
* RpL35A (112048941): 60S ribosomal protein L35a [K02917]
* RpL36 (112049437): 60S ribosomal protein L36 [K02920]
* RpL37-1 (112045251): 60S ribosomal protein L37 [K02922]
* RpL37A (112045260): 60S ribosomal protein L37a [K02921]
* RpL38 (112051453): 60S ribosomal protein L38 [K02923]
* RpL39 (112052210): 60S ribosomal protein L39 [K02924]
* 112056661: 60S ribosomal protein L39 [K02924]
* RpL40 (112043955): ubiquitin-60S ribosomal protein L40 [K02927]
* RpL36A (112048815): 60S ribosomal protein L44 [K02929]
* RpLP0 (112058170): 60S acidic ribosomal protein P0 [K02941]
* RpLP1 (112058548): 60S acidic ribosomal protein P1 [K02942]
* RpLP2 (112056026): 60S acidic ribosomal protein P2 [K02943]
* mRpL1 (112046963): 50S ribosomal protein L1 [K02863]
* mRpL2 (112052446): 39S ribosomal protein L2, mitochondrial [K02886]
* mRpL3 (112055551): 39S ribosomal protein L3, mitochondrial [K02906]
* mRpL4 (112044783): 39S ribosomal protein L4, mitochondrial [K02926]
* mRpL9 (112044310): 39S ribosomal protein L9, mitochondrial [K02939]
* mRpL10 (112048672): 39S ribosomal protein L10, mitochondrial [K02864]
* mRpL11 (112051374): 39S ribosomal protein L11, mitochondrial [K02867]
* mRpL12 (112050515): 39S ribosomal protein L12, mitochondrial [K02935]
* mRpL13 (112052751): 39S ribosomal protein L13, mitochondrial [K02871]
* mRpL14 (112051762): 39S ribosomal protein L14, mitochondrial [K02874]
* mRpL15 (112051094): 39S ribosomal protein L15, mitochondrial [K02876]
* mRpL16 (112054732): 39S ribosomal protein L16, mitochondrial [K02878]
* mRpL17 (112048163): 39S ribosomal protein L17, mitochondrial [K02879]
* mRpL18 (112053167): 39S ribosomal protein L18, mitochondrial [K02881]
* mRpL19 (112046848): 39S ribosomal protein L19, mitochondrial [K02884]
* mRpL20 (112057655): 39S ribosomal protein L20, mitochondrial [K02887]
* mRpL21 (112052733): 39S ribosomal protein L21, mitochondrial [K02888]
* mRpL22 (112053937): 39S ribosomal protein L22, mitochondrial [K02890]
* mRpL23 (112045564): probable 39S ribosomal protein L23, mitochondrial [K02892]
* mRpL24 (112047351): probable 39S ribosomal protein L24, mitochondrial [K02895]
* mRpL27 (112055670): 39S ribosomal protein L27, mitochondrial [K02899]
* mRpL28 (112054498): 39S ribosomal protein L28, mitochondrial [K02902]
* mRpL30 (112050418): 39S ribosomal protein L30, mitochondrial [K02907]
* mRpL32 (112054842): 39S ribosomal protein L32, mitochondrial [K02911]
* mRpL33 (112048389): 39S ribosomal protein L33, mitochondrial [K02913]
* mRpL34 (112052192): 39S ribosomal protein L34, mitochondrial [K02914]
* mRpL35 (112052413): 39S ribosomal protein L35, mitochondrial [K02916]
* mRpL37 (112044314): 39S ribosomal protein L37, mitochondrial [K17418]
* mRpL38 (112044868): 39S ribosomal protein L38, mitochondrial [K17419]
* mRpL39 (112053009): 39S ribosomal protein L39, mitochondrial [K17420]
* mRpL40 (112044371): 39S ribosomal protein L40, mitochondrial [K17421]
* mRpL41 (112045350): 39S ribosomal protein L41, mitochondrial [K17422]
* mRpL42 (112051075): 39S ribosomal protein L42, mitochondrial [K17423]
* mRpL43 (112055981): 39S ribosomal protein L43, mitochondrial [K17424]
* mRpL44 (112048413): 39S ribosomal protein L44, mitochondrial [K17425; EC 3.1.26.-]
* mRpL45 (112057689): probable 39S ribosomal protein L45, mitochondrial [K17426]
* mRpL46 (112044877): 39S ribosomal protein L46, mitochondrial [K17427]
* mRpL47 (112058160): 39S ribosomal protein L47, mitochondrial [K17428]
* mRpL48 (112055103): uncharacterized protein LOC112055103 [K17429]
* mRpL49 (112052584): probable 39S ribosomal protein L49, mitochondrial [K17430]
* mRpL50 (112051397): 39S ribosomal protein L50, mitochondrial [K17431]
* mRpL51 (112046605): 39S ribosomal protein L51, mitochondrial [K17432]
* mRpL52 (112047878): 39S ribosomal protein L52, mitochondrial [K17433]
* mRpL53 (112043025): 39S ribosomal protein L53, mitochondrial [K17434]
* mRpL54 (112054948): 39S ribosomal protein L54, mitochondrial [K17435]
* mRpL55 (112055157): 39S ribosomal protein L55, mitochondrial [K17436]

This pathway is Ribosome - Bicyclus anynana (squinting bush brown).
KEGG pathway bany03010
Class: Genetic Information Processing > Translation
